Steroid degradation - Leptospira noguchii
KEGG pathway lno00984
Organism: Leptospira noguchii (Prokaryotes > Bacteria > Spirochaetota > Leptospira)
The steps and any description are KEGG's general ones. This genome's genes are matched to them by orthology.
Class: Metabolism > Xenobiotics biodegradation and metabolism

[Reactions]
  Cholesterol => Cholest-4-en-3-one. Cholesterol + Oxygen <=> Cholest-4-en-3-one + Hydrogen peroxide (R01459, EC 1.1.3.6). Catalysed by cholesterol oxidase: MAL08_16370, MAL08_16415, MAL08_16420.
  3-[(3aS,4S,5R,7aS)-5-Hydroxy-7a-methyl-1-oxooctahydro-1H-inden-4-yl]-3-oxopropanoyl-CoA => Acetyl-CoA + (3aS,4S,5R,7aS)-5-Hydroxy-7a-methyl-1-oxooctahydro-1H-indene-4-carboxyl-CoA. 3-[(3aS,4S,5R,7aS)-5-Hydroxy-7a-methyl-1-oxooctahydro-1H-inden-4-yl]-3-oxopropanoyl-CoA + CoA <=> (3aS,4S,5R,7aS)-5-Hydroxy-7a-methyl-1-oxooctahydro-1H-indene-4-carboxyl-CoA + Acetyl-CoA (R13479, EC 2.3.1.16). Catalysed by acetyl-CoA acyltransferase: MAL08_06570, MAL08_16675.
  9-Carboxy-6-methyl-3,7-dioxononanoyl-CoA => Acetyl-CoA + 7-Carboxy-4-methyl-5-oxoheptanoyl-CoA. 9-Carboxy-6-methyl-3,7-dioxononanoyl-CoA + CoA <=> 7-Carboxy-4-methyl-5-oxoheptanoyl-CoA + Acetyl-CoA (R13483, EC 2.3.1.16). Catalysed by acetyl-CoA acyltransferase: MAL08_06570, MAL08_16675.
  3,24-Dioxocholest-4-en-26-oyl-CoA => Propanoyl-CoA + 3-Oxochol-4-en-24-oyl-CoA. 3,24-Dioxocholest-4-en-26-oyl-CoA + CoA <=> 3-Oxochol-4-en-24-oyl-CoA + Propanoyl-CoA (R13467, EC 2.3.1.16). Catalysed by acetyl-CoA acyltransferase: MAL08_06570, MAL08_16675.
  3,22-Dioxochol-4-en-24-oyl-CoA => Acetyl-CoA + 3-Oxopregnene-20-carboxyl-CoA. 3,22-Dioxochol-4-en-24-oyl-CoA + CoA <=> 3-Oxopregnene-20-carboxyl-CoA + Acetyl-CoA (R13471, EC 2.3.1.16). Catalysed by acetyl-CoA acyltransferase: MAL08_06570, MAL08_16675.
